# External stimuli response > virus > virus infection > susceptibility factor (EXA1)

Organism: Lolium perenne
Source: MapMan bin assignment (PLAZA 5.0)

Genes assigned to this bin (1):
- V3.Lp_chr2_0G12232

Identifier: 26.11.3.1
Parent bin: External stimuli response > virus > virus infection
